# Cell wall organisation > cellulose > cellulose synthase complex (CSC) > microtubule-dependent CSC insertion > matrix polysaccharide-trafficking kinesin (FRA)

Organism: Avicennia marina
Source: MapMan bin assignment (PLAZA 5.0)

Genes assigned to this bin (3):
- MSTRG.25073
- MSTRG.24349
- MSTRG.1061

Identifier: 21.1.1.4.4
Parent bin: Cell wall organisation > cellulose > cellulose synthase complex (CSC) > microtubule-dependent CSC insertion
